Organism: Brachypodium distachyon
Source: MapMan bin assignment (PLAZA 5.0)

Genes assigned to this bin (1):
- LOC100831684 (dolichol-phosphate mannose synthase subunit 2)

MapMan bin: Protein modification > glycosylation > N-linked glycosylation > DPMS dolichol-phosphate-mannose synthase complex > membrane-anchor component DPMS2
Identifier: 18.1.1.2.2
Parent bin: Protein modification > glycosylation > N-linked glycosylation > DPMS dolichol-phosphate-mannose synthase complex
